A KEGG organism pathway
Organism: Pusillimonas sp. T7-7 (Prokaryotes > Bacteria > Betaproteobacteria > Pusillimonas)
Genes are placed on KEGG's reference pathway by orthology. The organism may not use every step.
Only part of this genome's gene assignments is listed here.

[Reactions]
Anthraniloyl-CoA => 2-Methylquinolin-4-ol. Anthraniloyl-CoA + 2 Malonyl-CoA <=> 2-Methylquinolin-4-ol + 3 CO2 + 3 CoA (R12049, EC 2.3.1.-). Catalysed by acyl carrier protein: PT7_1692.

This pathway is Biosynthesis of various antibiotics - Pusillimonas sp. T7-7.
KEGG pathway put00998
Class: Metabolism > Biosynthesis of other secondary metabolites
